L-serine biosynthesis in Rhizobium azibense

Class: Amino-acid biosynthesis. Proteins placed by automatic annotation (unreviewed entries).

Sub-pathway: L-serine from 3-phospho-D-glycerate
Step 1 of 3: phosphoglycerate dehydrogenase (EC 1.1.1.95). Genes: EV130_109262 (A0A4R3QV97)
  (2R)-3-phosphoglycerate + NAD(+) = 3-phosphooxypyruvate + NADH + H(+) [RHEA:12641]
Step 2 of 3: phosphoserine transaminase (EC 2.6.1.52). Genes: EV130_109261 (A0A4V2VAV4)
  O-phospho-L-serine + 2-oxoglutarate = 3-phosphooxypyruvate + L-glutamate [RHEA:14329]
Step 3 of 3: phosphoserine phosphatase (EC 3.1.3.3). Genes: EV130_105228 (A0A4R3S0R9)
  O-phospho-D-serine + H2O = D-serine + phosphate [RHEA:24873]
  O-phospho-L-serine + H2O = L-serine + phosphate [RHEA:21208]
